A KEGG organism pathway
Organism: Marinomonas sp. MWYL1 (Prokaryotes > Bacteria > other Gammaproteobacteria > Marinomonas)
Genes are placed on KEGG's reference pathway by orthology. The organism may not use every step.

## Reaction sequence 1 (genes listed for only part of it)
(1) GTP => 2,5-Diamino-6-(5-phospho-D-ribosylamino)pyrimidin-4(3H)-one. GTP + 4 H2O <=> Formate + 2,5-Diamino-6-(5-phospho-D-ribosylamino)pyrimidin-4(3H)-one + 2 Orthophosphate (R00425, EC 3.5.4.25). Catalysed by GTP cyclohydrolase II: Mmwyl1_2026.
(2) 2,5-Diamino-6-(5-phospho-D-ribosylamino)pyrimidin-4(3H)-one => 5-Amino-6-(5'-phosphoribosylamino)uracil. 2,5-Diamino-6-(5-phospho-D-ribosylamino)pyrimidin-4(3H)-one + H2O <=> 5-Amino-6-(5'-phosphoribosylamino)uracil + Ammonia (R03459, EC 3.5.4.26). Catalysed by diaminohydroxyphosphoribosylaminopyrimidine deaminase / 5-amino-6-(5-phosphoribosylamino)uracil reductase: Mmwyl1_4050.
(3) 5-Amino-6-(5'-phosphoribosylamino)uracil => 5-Amino-6-(5'-phospho-D-ribitylamino)uracil. 5-Amino-6-(5'-phospho-D-ribitylamino)uracil + NADP+ <=> 5-Amino-6-(5'-phosphoribosylamino)uracil + NADPH + H+ (R03458, EC 1.1.1.193). Catalysed by diaminohydroxyphosphoribosylaminopyrimidine deaminase / 5-amino-6-(5-phosphoribosylamino)uracil reductase: Mmwyl1_4050.
(4) 5-Amino-6-(5'-phospho-D-ribitylamino)uracil => 5-Amino-6-(1-D-ribitylamino)uracil. 5-Amino-6-(5'-phospho-D-ribitylamino)uracil + H2O <=> 5-Amino-6-(1-D-ribitylamino)uracil + Orthophosphate (R07280, EC 3.1.3.104). Catalysed by FMN hydrolase / 5-amino-6-(5-phospho-D-ribitylamino)uracil phosphatase: Mmwyl1_3585.
(5) New starting compound: D-Ribulose 5-phosphate => L-3,4-Dihydroxybutan-2-one 4-phosphate. Reaction R07281. No gene is listed for this step.
(6) 5-Amino-6-(1-D-ribitylamino)uracil + L-3,4-Dihydroxybutan-2-one 4-phosphate => 6,7-Dimethyl-8-(D-ribityl)lumazine. 5-Amino-6-(1-D-ribitylamino)uracil + L-3,4-Dihydroxybutan-2-one 4-phosphate <=> 6,7-Dimethyl-8-(D-ribityl)lumazine + 2 H2O + Orthophosphate (R04457, EC 2.5.1.78). Catalysed by 6,7-dimethyl-8-ribityllumazine synthase: Mmwyl1_1372.
(7) 6,7-Dimethyl-8-(D-ribityl)lumazine => Riboflavin. 2 6,7-Dimethyl-8-(D-ribityl)lumazine <=> Riboflavin + 5-Amino-6-(1-D-ribitylamino)uracil (R00066, EC 2.5.1.9). Catalysed by riboflavin synthase: Mmwyl1_1243.
(8) Riboflavin => FMN. ATP + Riboflavin <=> ADP + FMN (R00549, EC 2.7.1.26). Catalysed by riboflavin kinase / FMN adenylyltransferase: Mmwyl1_4231.
(9) FMN => FAD. ATP + FMN <=> Diphosphate + FAD (R00161, EC 2.7.7.2). Catalysed by riboflavin kinase / FMN adenylyltransferase: Mmwyl1_4231.

## Further reactions
- FMN => Riboflavin. FMN + H2O <=> Riboflavin + Orthophosphate (R00548, EC 3.1.3.102, 3.1.3.2). Catalysed by acid phosphatase (class B): Mmwyl1_3860; FMN hydrolase / 5-amino-6-(5-phospho-D-ribitylamino)uracil phosphatase: Mmwyl1_3585.
- FMN => Reduced FMN. Reduced FMN + NAD+ <=> FMN + NADH + H+ (R05705, EC 1.5.1.36). Catalysed by flavin-dependent trigonelline monooxygenase, reductase component: Mmwyl1_2478; 4-hydroxyphenylacetate 3-hydroxylase, reductase component: Mmwyl1_3189.
- Reduced FMN => Dimethylbenzimidazole. Reduced FMN + Oxygen <=> Dimethylbenzimidazole + D-Erythrose 4-phosphate + H2O (R09083, EC 1.13.11.79). Catalysed by 5,6-dimethylbenzimidazole synthase: Mmwyl1_1437.
- Riboflavin => Reduced riboflavin. Reduced riboflavin + NAD+ <=> Riboflavin + NADH + H+ (R09750, EC 1.5.1.36). Catalysed by 4-hydroxyphenylacetate 3-hydroxylase, reductase component: Mmwyl1_3189.
- FAD => FADH2. FADH2 + NAD+ <=> FAD + NADH + H+ (R09748, EC 1.5.1.36). Catalysed by flavin-dependent trigonelline monooxygenase, reductase component: Mmwyl1_2478; 4-hydroxyphenylacetate 3-hydroxylase, reductase component: Mmwyl1_3189.
- Dimethylallyl diphosphate => Dimethylallyl phosphate. Dimethylallyl diphosphate + H2O <=> Dimethylallyl phosphate + Orthophosphate (R12896, EC 3.6.1.-). Catalysed by ADP-ribose diphosphatase: Mmwyl1_3558.

This pathway is Riboflavin metabolism - Marinomonas sp. MWYL1.
KEGG pathway mmw00740
Class: Metabolism > Metabolism of cofactors and vitamins
